# Chromatin organisation > nucleosome remodeling > INO80 chromatin remodeling complex > component ARP8

Organism: Daucus carota
Source: MapMan bin assignment (PLAZA 5.0)

Genes assigned to this bin (2):
- DCAR_017607
- DCAR_017608

Identifier: 12.4.3.3
Parent bin: Chromatin organisation > nucleosome remodeling > INO80 chromatin remodeling complex
